Glutathione metabolism in Labrus bergylta

Class: Sulfur metabolism. Proteins placed by automatic annotation (unreviewed entries).

Member: gamma-glutamyltransferase (EC 2.3.2.2); glutathione gamma-glutamate hydrolase (EC 3.4.19.13). Genes: ENSLBEG00000020546.1 (A0A3Q3G1Z7), ENSLBEG00000020492.1 (A0A3Q3G5Y8)
  an N-terminal (5-L-glutamyl)-[peptide] + an alpha-amino acid = 5-L-glutamyl amino acid + an N-terminal L-alpha-aminoacyl-[peptide] [RHEA:23904]
  glutathione + H2O = L-cysteinylglycine + L-glutamate [RHEA:28807]
  an S-substituted glutathione + H2O = an S-substituted L-cysteinylglycine + L-glutamate [RHEA:59468]
Member: gamma-glutamyltransferase (EC 2.3.2.2); glutathione gamma-glutamate hydrolase (EC 3.4.19.13). Genes: ENSLBEG00000017621.1 (A0A3Q3FU65)
  an N-terminal (5-L-glutamyl)-[peptide] + an alpha-amino acid = 5-L-glutamyl amino acid + an N-terminal L-alpha-aminoacyl-[peptide] [RHEA:23904]
  an S-substituted glutathione + H2O = an S-substituted L-cysteinylglycine + L-glutamate [RHEA:59468]
  glutathione + H2O = L-cysteinylglycine + L-glutamate [RHEA:28807]
Member: glutathione gamma-glutamate hydrolase (EC 3.4.19.13); gamma-glutamyltransferase (EC 2.3.2.2). Genes: ENSLBEG00000006889.1 (A0A3Q3ERU5), ENSLBEG00000009071.1 (A0A3Q3EWP5)
  glutathione + H2O = L-cysteinylglycine + L-glutamate [RHEA:28807]
  an N-terminal (5-L-glutamyl)-[peptide] + an alpha-amino acid = 5-L-glutamyl amino acid + an N-terminal L-alpha-aminoacyl-[peptide] [RHEA:23904]
  an S-substituted glutathione + H2O = an S-substituted L-cysteinylglycine + L-glutamate [RHEA:59468]
Member: glutathione gamma-glutamate hydrolase (EC 3.4.19.13); gamma-glutamyltransferase (EC 2.3.2.2). Genes: ENSLBEG00000009146.1 (A0A3Q3EX03)
  glutathione + H2O = L-cysteinylglycine + L-glutamate [RHEA:28807]
  an S-substituted glutathione + H2O = an S-substituted L-cysteinylglycine + L-glutamate [RHEA:59468]
  an N-terminal (5-L-glutamyl)-[peptide] + an alpha-amino acid = 5-L-glutamyl amino acid + an N-terminal L-alpha-aminoacyl-[peptide] [RHEA:23904]
